Organism: Allopusillimonas soli. Proteins placed by automatic annotation (unreviewed entries).

Member: enoyl-[acyl-carrier-protein] reductase (NADH) (EC 1.3.1.9). Genes: fabI (H0A68_04455, A0A853F6C3)
  a 2,3-saturated acyl-[ACP] + NAD(+) = a (2E)-enoyl-[ACP] + NADH + H(+) [RHEA:10240]
Member: beta-ketoacyl-[acyl-carrier-protein] synthase III (EC 2.3.1.180). Genes: fabH (H0A68_15665, A0A853FIS2)
  malonyl-[ACP] + acetyl-CoA + H(+) = 3-oxobutanoyl-[ACP] + CO2 + CoA [RHEA:12080]
Member: 3-oxoacyl-[acyl-carrier-protein] reductase (EC 1.1.1.100). Genes: fabG (H0A68_15675, A0A853FE32)
  a (3R)-hydroxyacyl-[ACP] + NADP(+) = a 3-oxoacyl-[ACP] + NADPH + H(+) [RHEA:17397]
Member: beta-ketoacyl-[acyl-carrier-protein] synthase I (EC 2.3.1.41); beta-ketoacyl-[acyl-carrier-protein] synthase II (EC 2.3.1.179). Genes: fabF (H0A68_15685, A0A853FC11)
  a fatty acyl-[ACP] + malonyl-[ACP] + H(+) = a 3-oxoacyl-[ACP] + holo-[ACP] + CO2 [RHEA:22836]
  (9Z)-hexadecenoyl-[ACP] + malonyl-[ACP] + H(+) = 3-oxo-(11Z)-octadecenoyl-[ACP] + holo-[ACP] + CO2 [RHEA:55040]
Other members. Genes: H0A68_04705 (A0A853F7S9), acpP (H0A68_15680, A0A853FBZ9)

Pathway: fatty acid biosynthesis (lipid metabolism) in Allopusillimonas soli.
